A KEGG organism pathway
Organism: Cebidichthys violaceus (monkeyface prickleback) (Eukaryotes > Animals > Fishes > other Teleostei)
Projected from a reference pathway through KEGG orthologs, so not all of it need apply to this organism.

Reaction sequence 1 (genes listed for only part of it):
1. Propanoyl-CoA <=> Propenoyl-CoA. Electron-transferring flavoprotein + Propanoyl-CoA <=> Reduced electron-transferring flavoprotein + Propenoyl-CoA (R04432, EC 1.3.8.1). Catalysed by butyryl-CoA dehydrogenase: acads (137869148). Alternatively: Propanoyl-CoA + Oxygen <=> Propenoyl-CoA + Hydrogen peroxide (R12356, EC 1.3.3.6). Catalysed by acyl-CoA oxidase: acox3 (137871524), 137884711, 137884769.
2. Propenoyl-CoA <=> 3-Hydroxypropionyl-CoA. 3-Hydroxypropionyl-CoA <=> Propenoyl-CoA + H2O (R03045, EC 4.2.1.17). Catalysed by enoyl-CoA hydratase: echs1 (137881368); enoyl-CoA hydratase / 3-hydroxyacyl-CoA dehydrogenase / 3,2-trans-enoyl-CoA isomerase: ehhadh (137867034); enoyl-CoA hydratase / long-chain 3-hydroxyacyl-CoA dehydrogenase: hadhab (137880413).
3. 3-Hydroxypropionyl-CoA => 3-Hydroxypropanoate. 3-Hydroxypropanoate + CoA <=> 3-Hydroxypropionyl-CoA + H2O (R03158, EC 3.1.2.4). Catalysed by 3-hydroxyisobutyryl-CoA hydrolase: hibch (137868360).
4. 3-Hydroxypropanoate <=> 3-Oxopropanoate. Reaction R01608. No gene is listed for this step.
5. 3-Oxopropanoate => Acetyl-CoA. 3-Oxopropanoate + CoA + NAD+ <=> Acetyl-CoA + CO2 + NADH + H+ (R00705, EC 1.2.1.18, 1.2.1.27). Catalysed by malonate-semialdehyde dehydrogenase (acetylating) / methylmalonate-semialdehyde dehydrogenase: 137869541, 137871246. Alternatively: 3-Oxopropanoate + CoA + NADP+ <=> Acetyl-CoA + CO2 + NADPH + H+ (R00706, EC 1.2.1.18). Catalysed by malonate-semialdehyde dehydrogenase (acetylating) / methylmalonate-semialdehyde dehydrogenase: 137869541, 137871246.

Reaction sequence 2 (genes listed for only part of it):
1. Propanoyl-CoA => (S)-Methylmalonyl-CoA. ATP + Propanoyl-CoA + HCO3- <=> ADP + Orthophosphate + (S)-Methylmalonyl-CoA (R01859, EC 6.4.1.3). Catalysed by propionyl-CoA carboxylase alpha subunit: pcca (137878552); propionyl-CoA carboxylase beta subunit: pccb (137866448).
2. (S)-Methylmalonyl-CoA <=> (R)-Methylmalonyl-CoA. (R)-Methylmalonyl-CoA <=> (S)-Methylmalonyl-CoA (R02765, EC 5.1.99.1). Catalysed by methylmalonyl-CoA/ethylmalonyl-CoA epimerase: mcee (137874211).
3. (R)-Methylmalonyl-CoA <=> Succinyl-CoA. Reaction R00833. No gene is listed for this step.

Further reactions:
  Propanoyl-CoA <=> Propionyladenylate. Propionyladenylate + CoA <=> AMP + Propanoyl-CoA (R00926, EC 6.2.1.1, 6.2.1.17). Catalysed by acetyl-CoA synthetase: acss2l (137866095), 137882271, acss2 (137889193), acss1 (137890288); propionyl-CoA synthetase: acss3 (137877384).
  Propionyladenylate <=> Propanoate. ATP + Propanoate <=> Diphosphate + Propionyladenylate (R01354, EC 6.2.1.1, 6.2.1.17). Catalysed by acetyl-CoA synthetase: acss2l, 137882271, acss2, acss1; propionyl-CoA synthetase: acss3.
  Thiamin diphosphate + 2-Oxobutanoate => 2-(alpha-Hydroxypropyl)thiamine diphosphate. 2-Oxobutanoate + Thiamin diphosphate <=> 2-(alpha-Hydroxypropyl)thiamine diphosphate + CO2 (R10996, EC 1.2.4.4). Catalysed by 2-oxoisovalerate dehydrogenase E1 component subunit alpha: bckdha (137874756); 2-oxoisovalerate dehydrogenase E1 component subunit beta: bckdhb (137887230).
  2-(alpha-Hydroxypropyl)thiamine diphosphate + Enzyme N6-(lipoyl)lysine <=> Enzyme N6-(S-propyldihydrolipoyl)lysine + Thiamin diphosphate (R10997, EC 1.2.4.4). Catalysed by 2-oxoisovalerate dehydrogenase E1 component subunit alpha: bckdha; 2-oxoisovalerate dehydrogenase E1 component subunit beta: bckdhb.
  Enzyme N6-(S-propyldihydrolipoyl)lysine => Enzyme N6-(dihydrolipoyl)lysine + Propanoyl-CoA. Propanoyl-CoA + Enzyme N6-(dihydrolipoyl)lysine <=> CoA + Enzyme N6-(S-propyldihydrolipoyl)lysine (R10998, EC 2.3.1.168). Catalysed by 2-oxoisovalerate dehydrogenase E2 component (dihydrolipoyl transacylase): dbt (137883727).
  Enzyme N6-(dihydrolipoyl)lysine => Enzyme N6-(lipoyl)lysine. Enzyme N6-(dihydrolipoyl)lysine + NAD+ <=> Enzyme N6-(lipoyl)lysine + NADH + H+ (R07618, EC 1.8.1.4). Catalysed by dihydrolipoyl dehydrogenase: dldh (137881390).
  beta-Alanine <=> 3-Oxopropanoate. beta-Alanine + 2-Oxoglutarate <=> 3-Oxopropanoate + L-Glutamate (R00908, EC 2.6.1.19). Catalysed by 4-aminobutyrate aminotransferase / (S)-3-amino-2-methylpropionate transaminase: abat (137882447).
  Acetyl-CoA => Malonyl-CoA. ATP + Acetyl-CoA + HCO3- <=> ADP + Orthophosphate + Malonyl-CoA (R00742, EC 6.4.1.2). Catalysed by acetyl-CoA carboxylase / biotin carboxylase 2: acacb (137866976); acetyl-CoA carboxylase / biotin carboxylase 1: acaca (137876651).
  Malonyl-CoA => Acetyl-CoA. Malonyl-CoA <=> Acetyl-CoA + CO2 (R00233, EC 4.1.1.9). Catalysed by malonyl-CoA decarboxylase: mlycd (137881596).
  (S)-Methylmalonyl-CoA => Propanoyl-CoA. (S)-Methylmalonyl-CoA <=> Propanoyl-CoA + CO2 (R00923, EC 4.1.1.-). Catalysed by ethylmalonyl-CoA/methylmalonyl-CoA decarboxylase: echdc1 (137891142).
  (S)-Methylmalonate semialdehyde => Propanoyl-CoA. (S)-Methylmalonate semialdehyde + CoA + NAD+ <=> Propanoyl-CoA + CO2 + NADH + H+ (R00935, EC 1.2.1.27). Catalysed by malonate-semialdehyde dehydrogenase (acetylating) / methylmalonate-semialdehyde dehydrogenase: 137869541, 137871246.
  Succinate <=> Succinyl-CoA. GTP + Succinate + CoA <=> GDP + Orthophosphate + Succinyl-CoA (R00432, EC 6.2.1.4). Catalysed by succinyl-CoA synthetase alpha subunit: suclg1 (137884838); succinyl-CoA synthetase beta subunit: sucla2 (137866207), suclg2 (137879477).
  2-Hydroxybutanoic acid <=> 2-Oxobutanoate. 2-Hydroxybutanoic acid + NAD+ <=> 2-Oxobutanoate + NADH + H+ (R01000, EC 1.1.1.27). Catalysed by L-lactate dehydrogenase: ldhba (137877335), ldhbb (137881074), ldha (137881483).

The pathway described above: Propanoate metabolism - Cebidichthys violaceus (monkeyface prickleback)
KEGG pathway cve00640
Class: Metabolism > Carbohydrate metabolism
